Organism: Apteryx mantelli. Proteins placed by automatic annotation (unreviewed entries).

Other members. Genes: PIAS4 (A0A8B7J8P5)

Pathway: protein sumoylation (protein modification) in Apteryx mantelli.
